MapMan bin: Protein homeostasis > proteolysis > serine-type peptidase activities > chloroplast Clp-type protease complex > adaptor component ClpS
Species: Solanum lycopersicum
Database: MapMan bin assignment (PLAZA 5.0)
Identifier: 19.4.2.9.6
Parent bin: Protein homeostasis > proteolysis > serine-type peptidase activities > chloroplast Clp-type protease complex

Genes assigned to this bin (1):
- LOC101260326 (ATP-dependent Clp protease adapter protein CLPS1, chloroplastic)
